Cobalamin transport and metabolism - Alicyclobacillus fastidiosus
KEGG pathway afas04980
Organism: Alicyclobacillus fastidiosus (Prokaryotes > Bacteria > Bacilli > Alicyclobacillus)
The steps and any description are KEGG's general ones. This genome's genes are matched to them by orthology.
Class: Organismal Systems > Digestive system

Interactions and regulation (reference wiring, genes placed by orthology)
NZD89_11880 [MMAB]/NZD89_23040 [MMAB] activates Cob(II)alamin by binding.
Cobamide coenzyme binds meaB.

Genes
NZD89_11880: cob(I)yrinic acid a,c-diamide adenosyltransferase [K00798; EC 2.5.1.17]
NZD89_23040: cob(I)yrinic acid a,c-diamide adenosyltransferase [K00798; EC 2.5.1.17]
meaB (NZD89_27325): methylmalonyl Co-A mutase-associated GTPase MeaB [K07588; EC 3.6.5.-]
metH (NZD89_17065): methionine synthase [K00548; EC 2.1.1.13]
